# Claviceps purpurea 20.1 (Clapu1)

Carbohydrate-active enzymes of this genome, by CAZy family (JGI protein ids).
Taxonomy ID: 1111077
Lineage: cellular organisms; Eukaryota; Opisthokonta; Fungi; Dikarya; Ascomycota; saccharomyceta; Pezizomycotina; leotiomyceta; sordariomyceta; Sordariomycetes; Hypocreomycetidae; Hypocreales; Clavicipitaceae; Claviceps; Claviceps purpurea
PMID: 23468653
Glycoside Hydrolases (GH) in 139 proteins; GlycosylTransferases (GT) in 88 proteins; Carbohydrate Esterases (CE) in 10 proteins; Auxiliary Activitys (AA) in 22 proteins; Carbohydrate-Binding Modules (CBM) in 24 proteins

GH2 (3): 7722; 2499; 8485
GH3 (7): 1973; 6812; 1598; 1949; 2609; 900; 421
GH5 (3): 1962; 7154; 3066
GH6 (1): 2153
GH7 (1): 3186
GH10 (1): 501
GH11 (1): 2022
GH12 (2): 5742; 2772
GH13 (3): 3247; 6438; 3252
GH13+GH133 (1): 228
GH15 (1): 1747
GH15+CBM20 (1): 4374
GH16 (14): 6485; 5360; 7438; 3754; 6844; 5702; 8751; 7296; 5744; 298; 7055; 7939; 4559; 6047
GH17 (5): 3331; 4383; 5415; 5189; 4365
GH18 (6): 1199; 3698; 2531; 1173; 1813; 5739
GH18+CBM1 (1): 5737
GH20 (1): 582
GH27+CBM35 (1): 5732
GH28 (5): 6235; 6413; 6824; 4762; 6414
GH30 (2): 6825; 3980
GH31 (2): 1177; 3041
GH32 (7): 7652; 6758; 6760; 6759; 6765; 6757; 1907
GH35 (1): 7125
GH36 (1): 2115
GH37 (3): 1363; 53; 52
GH38 (1): 3588
GH43 (2): 6548; 7616
GH43+CBM66 (1): 3863
GH43+CBM91 (1): 2504
GH47 (9): 4790; 119; 3301; 987; 3064; 7678; 4167; 6285; 2943
GH51 (1): 8235
GH54+CBM42 (1): 3665
GH55 (2): 6101; 6771
GH62 (1): 6800
GH63 (1): 387
GH64 (2): 5038; 5359
GH72 (3): 4875; 2975; 2278
GH72+CBM43 (2): 4777; 5518
GH75 (1): 944
GH76 (8): 6144; 1835; 7727; 7433; 5459; 5262; 3401; 5264
GH81 (1): 8444
GH89 (1): 8148
GH92 (3): 6307; 1310; 8666
GH93 (1): 8234
GH105 (1): 1903
GH115 (1): 8448
GH125 (3): 1976; 1044; 7633
GH128 (2): 6511; 4096
GH132 (2): 642; 8010
GH135 (1): 3503
GH152 (1): 7112
GHnc (6): 7478; 3344; 4081; 6308; 1034; 6533
GT1 (6): 600; 4463; 6329; 5841; 6566; 2755
GT2 (12): 6756; 6595; 5507; 4307; 7508; 4293; 7651; 7839; 3233; 5741; 8116; 4306
GT3 (1): 6075
GT4 (4): 940; 2685; 8471; 2355
GT8 (4): 7809; 7840; 8034; 5743
GT15 (3): 7140; 5102; 5936
GT20 (4): 5450; 591; 3717; 4472
GT21 (1): 1149
GT22 (4): 4102; 6440; 3457; 158
GT24 (1): 5185
GT31 (4): 4665; 2771; 7728; 7940
GT32 (7): 7052; 2132; 7834; 8032; 6547; 7053; 1369
GT33 (1): 4050
GT34 (2): 3833; 7298
GT35 (1): 4041
GT39 (3): 5896; 510; 6266
GT41 (1): 5384
GT48 (1): 5188
GT50 (1): 751
GT57 (2): 8690; 35
GT58 (1): 2409
GT59 (1): 193
GT62 (3): 872; 6536; 6865
GT64 (1): 420
GT66 (1): 8762
GT69 (1): 6265
GT76 (1): 2937
GT90 (5): 1432; 1099; 5054; 6886; 2839
GTnc (11): 6048; 2956; 4667; 6803; 4946; 1502; 8418; 2308; 6701; 6163; 5703
CE4 (1): 3206
CE5 (4): 8087; 2869; 8332; 3891
CE8 (1): 7720
CE9 (1): 1947
CE16 (1): 2175
AA1 (7): 465; 5733; 3897; 6569; 6703; 6161; 6379
AA2 (1): 5398
AA3 (5): 1854; 562; 447; 3785; 2016
AA5 (1): 7770
AA7 (1): 6753
AA9+CBM1 (1): 290
AA11 (4): 979; 980; 6325; 6169
AA12 (1): 676
CBM1+CBM1+GH5 (1): 3691
CBM18+CBM18+GH18 (2): 5247; 5241
CBM18+CE4 (2): 7062; 6755
CBM18+GH16 (1): 5110
CBM21 (1): 6210
CBM32+AA5 (1): 2759
CBM48 (1): 4592
CBM48+GH13 (1): 5025
CBM50 (1): 8475
CBM50+CBM50 (2): 5240; 5246
CBM63 (1): 7046
CBMnc (1): 5909